A KEGG organism pathway
Organism: Megalobrama amblycephala (Wuchang bream) (Eukaryotes > Animals > Fishes > Cypriniformes)
Derived from the reference map by orthology, which does not show that the pathway is active here.

## Genes
125243055: C-C chemokine receptor type 2-like isoform X1 [K04180]
125244161: C-C chemokine receptor type 2-like [K04180]
cxcr4b (125270039): C-X-C chemokine receptor type 4b [K04189]
cxcr4a (125274330): C-X-C chemokine receptor type 4a [K04189]

Name of this pathway: Virion - Human immunodeficiency virus - Megalobrama amblycephala (Wuchang bream)
KEGG pathway mamb03260
Class: Genetic Information Processing > Information processing in viruses
